Organism: Dorcoceras hygrometricum. Proteins placed by automatic annotation (unreviewed entries).

Other members. Genes: F511_14930 (A0A2Z7BK92), F511_31209 (A0A2Z7BUA5), F511_02353 (A0A2Z7C839)

Pathway: UMP biosynthesis via salvage pathway (pyrimidine metabolism) in Dorcoceras hygrometricum.
